Organism: Spirodela polyrhiza
Source: MapMan bin assignment (PLAZA 5.0)

Subunit beta (1):
Spipo10G0055900

Subunit gamma (2):
Spipo3G0102500, Spipo9G0022000

Subunit delta (2):
Spipo16G0006900, Spipo17G0018000

Subunit zeta (2):
Spipo29G0021400, Spipo9G0006700

MapMan bin: Vesicle trafficking > Golgi-ER retrograde trafficking > Coat protein I (COPI) coatomer machinery > coat protein complex > cargo adaptor F-subcomplex
Identifier: 22.2.1.1.4
Parent bin: Vesicle trafficking > Golgi-ER retrograde trafficking > Coat protein I (COPI) coatomer machinery > coat protein complex
Child terms with annotated genes: Vesicle trafficking > Golgi-ER retrograde trafficking > Coat protein I (COPI) coatomer machinery > coat protein complex > cargo adaptor F-subcomplex > subunit beta (1); Vesicle trafficking > Golgi-ER retrograde trafficking > Coat protein I (COPI) coatomer machinery > coat protein complex > cargo adaptor F-subcomplex > subunit gamma (2); Vesicle trafficking > Golgi-ER retrograde trafficking > Coat protein I (COPI) coatomer machinery > coat protein complex > cargo adaptor F-subcomplex > subunit delta (2); Vesicle trafficking > Golgi-ER retrograde trafficking > Coat protein I (COPI) coatomer machinery > coat protein complex > cargo adaptor F-subcomplex > subunit zeta (2)
